One subsystem of Pnalgiovense (Penicillium-GEMs), a genome-scale metabolic model of Penicillium nalgiovense: 4 reactions and 1 gene.
The model file names no subsystems; reactions are grouped by the subsystem or pathway that their identifiers have in BiGG, VMH, KEGG or MetaCyc, so a group may be only a fragment of its pathway.

1. no name ENZRXN-16196
   NADPH + oxygen + 3-chlorophenol + H+ => 3-chlorocatechol + NADP+ + H2O  (CCO-CYTOSOL)
   Genes: PENSP3T00000001975

2. no name ENZRXN-16197
   H+ + 3-chlorophenol + NADPH + oxygen => 4-chlorocatechol + NADP+ + H2O  (CCO-CYTOSOL)
   Genes: PENSP3T00000001975

3. no name ENZRXN-16195
   H+ + NADPH + oxygen + 2-chlorophenol => H2O + NADP+ + 3-chlorocatechol  (CCO-CYTOSOL)
   Genes: PENSP3T00000001975

4. no name ENZRXN-16191
   H+ + NADPH + oxygen + 4-chlorophenol => 4-chlorocatechol + NADP+ + H2O  (CCO-CYTOSOL)
   Genes: PENSP3T00000001975

Subsystem: chlorinated phenols degradation